A KEGG organism pathway
Organism: Staphylococcus warneri (Prokaryotes > Bacteria > Bacilli > Staphylococcus)
Genes are placed on KEGG's reference pathway by orthology. The organism may not use every step.

[Reaction sequence 1]
Step 1: Nitrate <=> Nitrite. Nitrite + Acceptor + H2O <=> Nitrate + Reduced acceptor (R00798, EC 1.7.99.-). Catalysed by nitrate reductase / nitrite oxidoreductase, alpha subunit: narZ (A284_02455); nitrate reductase / nitrite oxidoreductase, beta subunit: narY (A284_02460); nitrate reductase gamma subunit: A284_02470.
Step 2: Nitrite => Ammonia. Ammonia + 3 NAD+ + 2 H2O <=> Nitrite + 3 NADH + 3 H+ (R00787, EC 1.7.1.4). Catalysed by nitrite reductase [NAD(P)H] small subunit: A284_02440; nitrite reductase [NAD(P)H] large subunit: A284_02435. Alternatively: Ammonia + 3 NADP+ + 2 H2O <=> Nitrite + 3 NADPH + 3 H+ (R00789, EC 1.7.1.4). Catalysed by nitrite reductase [NAD(P)H] small subunit: A284_02440; nitrite reductase [NAD(P)H] large subunit: A284_02435.

[Further reactions]
- Nitrate => Nitrite. Nitrate + Hydroquinone <=> Nitrite + Quinone + H2O (R09497, EC 1.7.5.1). Catalysed by nitrate reductase / nitrite oxidoreductase, alpha subunit: narZ; nitrate reductase / nitrite oxidoreductase, beta subunit: narY; nitrate reductase gamma subunit: A284_02470.
- Carbamoyl phosphate => Carbamate. ATP + Carbamate <=> ADP + Carbamoyl phosphate (R01395, EC 2.7.2.2). Catalysed by carbamate kinase: A284_00600.
- Ammonia => L-Glutamine. ATP + L-Glutamate + Ammonia <=> ADP + Orthophosphate + L-Glutamine (R00253, EC 6.3.1.2). Catalysed by glutamine synthetase: A284_07075.
- L-Glutamate <=> Ammonia. L-Glutamate + NAD+ + H2O <=> 2-Oxoglutarate + Ammonia + NADH + H+ (R00243, EC 1.4.1.2). Catalysed by glutamate dehydrogenase: A284_08935.
- L-Glutamate <=> Ammonia. L-Glutamate + NADP+ + H2O <=> 2-Oxoglutarate + Ammonia + NADPH + H+ (R00248, EC 1.4.1.13). Catalysed by glutamate synthase (NADPH) large chain: A284_10995; glutamate synthase (NADPH) small chain: gltD (A284_10990).
- L-Glutamine => L-Glutamate. 2 L-Glutamate + NADP+ <=> L-Glutamine + 2-Oxoglutarate + NADPH + H+ (R00114, EC 1.4.1.13). Catalysed by glutamate synthase (NADPH) large chain: A284_10995; glutamate synthase (NADPH) small chain: gltD.
- 2-Nitropropane => Nitrite. Ethylnitronate + Oxygen + Reduced FMN <=> Acetaldehyde + Nitrite + FMN + H2O (R00025, EC 1.13.12.16). Catalysed by nitronate monooxygenase: A284_09140.
- Formamide => Ammonia + Formate. Formamide + H2O <=> Formate + Ammonia (R00524, EC 3.5.1.49). Catalysed by formamidase: A284_00305.

Name of this pathway: Nitrogen metabolism - Staphylococcus warneri
KEGG pathway swa00910
Class: Metabolism > Energy metabolism
